valencene and 7-epi-α-selinene biosynthesis

Organism: Dioscorea rotundata
Source: DrotundataCyc enzyme list, placed on PMN pathways by enzyme name (computationally predicted pathway/genome database)

Identifier: PWY-6291
Synonyms: valencene and 7-epi-α-selinene biosynthesis
Pathway class: Aroma Compound Biosynthesis; Sesquiterpenoid Biosynthesis
Linked pathways: (2E,6E)-farnesyl diphosphate -> trans, trans-farnesyl diphosphate biosynthesis
Expected taxonomic range: cellular organisms
Expected taxonomic range: cellular organisms
References: PMID 15464152, 19359488

Summary (from the reference record of this pathway):
Citrus-based cosmetic products occupy an important place in fragrance related industrial products. One of the main flavor contributing agents is a sesquiterpene called Valencene and it is easily isolated from valencia organes. It is present in a number of plant species.The biosynthesis of this sesquiterpene is facilitated by occurance of the valencene synthase [PMID 15464152]. Valencene has been isolated from fungi also. In grapes anthers have been found to be the floral structures that produce high amounts of sesquiterpens, indicative of their role for pollination via the volatiles of floral scent [PMID 19359488]. This happens during teh prebloom period differeing significantly from flower scent volatiles that are produced during bloom and mainly attributed to other floral parts such as petals, the localization of the TPS and its products in the pollen is a new way of studying the biology of scent formation and its use in the natural biology of pollinator attractant.

Reaction steps:
1. (2E,6E)-farnesyl diphosphate => valencene + diphosphate (EC 4.2.3.73; RXN-8608)
   enzyme: valencene synthase, encoded by DRNTG_18843, DRNTG_18844, DRNTG_13135, DRNTG_21644
2. (2E,6E)-farnesyl diphosphate => 7-epi-α-selinene + diphosphate (EC 4.2.3.86; RXN-8609)
   no enzyme is linked to this step in the database

Genes (4): DRNTG_18843, DRNTG_18844, DRNTG_13135, DRNTG_21644
